Receptor: TLR2
Organism: Bos taurus
Protein name: Toll-like receptor 2

Ligands in cell-cell communication lists:
ANXA2 (Annexin A2): listed by ConnectomeDB2025; inferred from the human pair; PMID 26885373
BGN (Biglycan): listed by ConnectomeDB2025; inferred from the human pair; PMID 16025156
CCN1: listed by ConnectomeDB2025; inferred from the human pair; PMID 32144270
DCN (Decorin): listed by ConnectomeDB2025; inferred from the human pair; PMID 22087031
HMGB1 (High mobility group protein B1): listed by ConnectomeDB2025; inferred from the human pair; PMID 19143470
HSP90B1 (Endoplasmin): listed by ConnectomeDB2025; inferred from the human pair; PMID 11912201
HSPA1A (Heat shock 70 kDa protein 1A): listed by ConnectomeDB2025; inferred from the human pair; PMID 22528050
PRG4: listed by ConnectomeDB2025; inferred from the human pair; PMID 26643105
RNASE2: listed by ConnectomeDB2025; inferred from the human pair; PMID 18195069
S100A8 (Protein S100-A8): listed by ConnectomeDB2025; inferred from the human pair; PMID 26329314
SFTPA1 (Pulmonary surfactant-associated protein A): listed by ConnectomeDB2025; inferred from the human pair; PMID 11724772
SFTPD (Pulmonary surfactant-associated protein D): listed by ConnectomeDB2025; inferred from the human pair; PMID 16834340
VCAN (Versican core protein): listed by ConnectomeDB2025; inferred from the human pair; PMID 19122641
WNT5A: listed by ConnectomeDB2025; inferred from the human pair; PMID 31098409
ZG16B: listed by ConnectomeDB2025; inferred from the human pair; PMID 20802527